Organism: Massilia atriviolacea. Proteins placed by automatic annotation (unreviewed entries).

Member: phenylacetate--CoA ligase (EC 6.2.1.30). Genes: paaF (EJB06_22445, A0A430HGS8)
  2-phenylacetate + ATP + CoA = phenylacetyl-CoA + AMP + diphosphate [RHEA:20956]

Pathway: phenylacetate degradation (aromatic compound metabolism) in Massilia atriviolacea.
